Organism: Amborella trichopoda
Source: MapMan bin assignment (PLAZA 5.0)

Genes assigned to this bin (1):
- ATR1159G085

MapMan bin: Cell cycle organisation > DNA replication > initiation > MCM8-9 auxiliary complex > component MCM8
Identifier: 13.2.2.2.1
Parent bin: Cell cycle organisation > DNA replication > initiation > MCM8-9 auxiliary complex
